A KEGG organism pathway
Organism: Ferruginibacter albus (Prokaryotes > Bacteria > Bacteroidota > Ferruginibacter)
Derived from the reference map by orthology, which does not show that the pathway is active here.

Reaction sequence 1:
1) Chorismate => Anthranilate. Chorismate + Ammonia <=> Anthranilate + Pyruvate + H2O (R00985, EC 4.1.3.27). Catalysed by anthranilate synthase component I: K9M53_09335; anthranilate synthase component II: K9M53_09330. Alternatively: Chorismate + L-Glutamine <=> Anthranilate + Pyruvate + L-Glutamate (R00986, EC 4.1.3.27). Catalysed by anthranilate synthase component I: K9M53_09335; anthranilate synthase component II: K9M53_09330.
2) Anthranilate <=> N-(5-Phospho-D-ribosyl)anthranilate. N-(5-Phospho-D-ribosyl)anthranilate + Diphosphate <=> Anthranilate + 5-Phospho-alpha-D-ribose 1-diphosphate (R01073, EC 2.4.2.18). Catalysed by anthranilate phosphoribosyltransferase: trpD (K9M53_09325).
3) N-(5-Phospho-D-ribosyl)anthranilate <=> 1-(2-Carboxyphenylamino)-1-deoxy-D-ribulose 5-phosphate (R03509, EC 5.3.1.24). Catalysed by phosphoribosylanthranilate isomerase: K9M53_09315.
4) 1-(2-Carboxyphenylamino)-1-deoxy-D-ribulose 5-phosphate <=> Indoleglycerol phosphate. 1-(2-Carboxyphenylamino)-1-deoxy-D-ribulose 5-phosphate <=> Indoleglycerol phosphate + CO2 + H2O (R03508, EC 4.1.1.48). Catalysed by indole-3-glycerol phosphate synthase: trpC (K9M53_09320).
5) Indoleglycerol phosphate <=> L-Tryptophan. L-Serine + Indoleglycerol phosphate <=> L-Tryptophan + D-Glyceraldehyde 3-phosphate + H2O (R02722, EC 4.2.1.20). Catalysed by tryptophan synthase alpha chain: trpA (K9M53_09285); tryptophan synthase beta chain: trpB (K9M53_09295).

Reaction sequence 2 (genes listed for only part of it):
1) Phosphoenolpyruvate + D-Erythrose 4-phosphate => 2-Dehydro-3-deoxy-D-arabino-heptonate 7-phosphate. Reaction R01826. No gene is listed for this step.
2) 2-Dehydro-3-deoxy-D-arabino-heptonate 7-phosphate => 3-Dehydroquinate. 2-Dehydro-3-deoxy-D-arabino-heptonate 7-phosphate <=> 3-Dehydroquinate + Orthophosphate (R03083, EC 4.2.3.4). Catalysed by 3-dehydroquinate synthase: aroB (K9M53_07500).
3) 3-Dehydroquinate <=> 3-Dehydroshikimate. 3-Dehydroquinate <=> 3-Dehydroshikimate + H2O (R03084, EC 4.2.1.10). Catalysed by 3-dehydroquinate dehydratase II: K9M53_04375.
4) 3-Dehydroshikimate <=> Shikimate. Reaction R02413. No gene is listed for this step.
5) Shikimate => Shikimate 3-phosphate. ATP + Shikimate <=> ADP + Shikimate 3-phosphate (R02412, EC 2.7.1.71). Catalysed by shikimate kinase: K9M53_04380.
6) Shikimate 3-phosphate <=> 5-O-(1-Carboxyvinyl)-3-phosphoshikimate. Phosphoenolpyruvate + Shikimate 3-phosphate <=> Orthophosphate + 5-O-(1-Carboxyvinyl)-3-phosphoshikimate (R03460, EC 2.5.1.19). Catalysed by 3-phosphoshikimate 1-carboxyvinyltransferase: aroA (K9M53_07505).
7) 5-O-(1-Carboxyvinyl)-3-phosphoshikimate => Chorismate. 5-O-(1-Carboxyvinyl)-3-phosphoshikimate <=> Chorismate + Orthophosphate (R01714, EC 4.2.3.5). Catalysed by chorismate synthase: K9M53_07510.

Reaction sequence 3:
1) Chorismate <=> Prephenate (R01715, EC 5.4.99.5). Catalysed by chorismate mutase: K9M53_07495.
2) Prephenate => Phenylpyruvate. Prephenate <=> Phenylpyruvate + H2O + CO2 (R01373, EC 4.2.1.51). Catalysed by prephenate dehydratase: K9M53_07480.
3) Phenylpyruvate <=> L-Phenylalanine. L-Phenylalanine + 2-Oxoglutarate <=> Phenylpyruvate + L-Glutamate (R00694, EC 2.6.1.1, 2.6.1.9). Catalysed by aspartate aminotransferase: K9M53_03245, K9M53_07905; histidinol-phosphate aminotransferase: hisC (K9M53_11190).

Reaction sequence 4:
1) Chorismate <=> Prephenate. Reaction R01715 (K9M53_07495), as in step 1 of reaction sequence 3.
2) Prephenate <=> 3-(4-Hydroxyphenyl)pyruvate. Prephenate + NAD+ <=> 3-(4-Hydroxyphenyl)pyruvate + CO2 + NADH + H+ (R01728, EC 1.3.1.12). Catalysed by prephenate dehydrogenase: K9M53_07490.
3) 3-(4-Hydroxyphenyl)pyruvate <=> L-Tyrosine. L-Tyrosine + 2-Oxoglutarate <=> 3-(4-Hydroxyphenyl)pyruvate + L-Glutamate (R00734, EC 2.6.1.1, 2.6.1.9). Catalysed by aspartate aminotransferase: K9M53_03245, K9M53_07905; histidinol-phosphate aminotransferase: hisC.

Further reactions:
L-Arogenate => L-Phenylalanine. L-Arogenate <=> L-Phenylalanine + H2O + CO2 (R00691, EC 4.2.1.51). Catalysed by prephenate dehydratase: K9M53_07480.
Indoleglycerol phosphate <=> Indole. Indoleglycerol phosphate <=> Indole + D-Glyceraldehyde 3-phosphate (R02340, EC 4.2.1.20). Catalysed by tryptophan synthase alpha chain: trpA; tryptophan synthase beta chain: trpB.
Indole => L-Tryptophan. L-Serine + Indole <=> L-Tryptophan + H2O (R00674, EC 4.2.1.20). Catalysed by tryptophan synthase alpha chain: trpA; tryptophan synthase beta chain: trpB.

This pathway is Phenylalanine, tyrosine and tryptophan biosynthesis - Ferruginibacter albus.
KEGG pathway fei00400
Class: Metabolism > Amino acid metabolism

Modules complete in this genome:
Tryptophan biosynthesis, chorismate => tryptophan (M00023)
